Organism: Lactobacillus acidophilus NCFM. Proteins placed by automatic annotation (unreviewed entries).

Sub-pathway: carbamoyl phosphate from bicarbonate
Step 1 of 1: carbamoyl-phosphate synthase (glutamine-hydrolyzing) (EC 6.3.5.5). Genes: carA (LBA1380, Q5FJB9)
  hydrogencarbonate + L-glutamine + 2 ATP + H2O = carbamoyl phosphate + L-glutamate + 2 ADP + phosphate + 2 H(+) [RHEA:18633]
  L-glutamine + H2O = L-glutamate + NH4(+) [RHEA:15889]

Pathway: L-arginine biosynthesis (amino-acid biosynthesis) in Lactobacillus acidophilus NCFM.
